MapMan bin: Coenzyme metabolism > tetrapyrrol biosynthesis > protoporphyrin IX formation
Species: Vanilla planifolia
Database: MapMan bin assignment (PLAZA 5.0)
Identifier: 7.12.4
Parent bin: Coenzyme metabolism > tetrapyrrol biosynthesis
Child terms with annotated genes: Coenzyme metabolism > tetrapyrrol biosynthesis > protoporphyrin IX formation > uroporphyrinogen III decarboxylase (2); Coenzyme metabolism > tetrapyrrol biosynthesis > protoporphyrin IX formation > coproporphyrinogen III oxidase activities (1); Coenzyme metabolism > tetrapyrrol biosynthesis > protoporphyrin IX formation > protoporphyrinogen IX oxidase (1)

Coenzyme metabolism > tetrapyrrol biosynthesis > protoporphyrin IX formation > uroporphyrinogen III decarboxylase (2):
- HPP92_008795
- HPP92_019063

Coenzyme metabolism > tetrapyrrol biosynthesis > protoporphyrin IX formation > coproporphyrinogen III oxidase activities (1):
- HPP92_026322

Coenzyme metabolism > tetrapyrrol biosynthesis > protoporphyrin IX formation > protoporphyrinogen IX oxidase (1):
HPP92_010589
